# Amino sugar and nucleotide sugar metabolism - Neotabrizicola shimadae
KEGG pathway nsm00520
Organism: Neotabrizicola shimadae (Prokaryotes > Bacteria > Alphaproteobacteria > Neotabrizicola)
Projected from a reference pathway through KEGG orthologs, so not all of it need apply to this organism.
Class: Metabolism > Glycan biosynthesis and metabolism

[UDP-MurNAc biosynthesis, Fru-6P => UDP-MurNAc (module M00995, complete in this genome)]
(1) D-Fructose 6-phosphate => D-Glucosamine 6-phosphate. L-Glutamine + D-Fructose 6-phosphate <=> L-Glutamate + D-Glucosamine 6-phosphate (R00768, EC 2.6.1.16). Catalysed by glutamine---fructose-6-phosphate transaminase (isomerizing): JO391_04250, glmS (JO391_05750).
(2) D-Glucosamine 6-phosphate <=> alpha-D-Glucosamine 1-phosphate. alpha-D-Glucosamine 1-phosphate <=> D-Glucosamine 6-phosphate (R02060, EC 5.4.2.10). Catalysed by phosphoglucosamine mutase: JO391_11355.
(3) alpha-D-Glucosamine 1-phosphate => N-Acetyl-alpha-D-glucosamine 1-phosphate. Acetyl-CoA + alpha-D-Glucosamine 1-phosphate <=> CoA + N-Acetyl-alpha-D-glucosamine 1-phosphate (R05332, EC 2.3.1.157). Catalysed by bifunctional UDP-N-acetylglucosamine pyrophosphorylase / glucosamine-1-phosphate N-acetyltransferase: glmU (JO391_05755).
(4) N-Acetyl-alpha-D-glucosamine 1-phosphate => UDP-N-acetyl-alpha-D-glucosamine. UTP + N-Acetyl-alpha-D-glucosamine 1-phosphate <=> Diphosphate + UDP-N-acetyl-alpha-D-glucosamine (R00416, EC 2.7.7.23). Catalysed by bifunctional UDP-N-acetylglucosamine pyrophosphorylase / glucosamine-1-phosphate N-acetyltransferase: glmU.
(5) UDP-N-acetyl-alpha-D-glucosamine => UDP-N-acetyl-3-(1-carboxyvinyl)-D-glucosamine. Phosphoenolpyruvate + UDP-N-acetyl-alpha-D-glucosamine <=> UDP-N-acetyl-3-(1-carboxyvinyl)-D-glucosamine + Orthophosphate (R00660, EC 2.5.1.7). Catalysed by UDP-N-acetylglucosamine 1-carboxyvinyltransferase: murA (JO391_00475).
(6) UDP-N-acetyl-3-(1-carboxyvinyl)-D-glucosamine => UDP-N-acetylmuramate. UDP-N-acetylmuramate + NAD+ <=> UDP-N-acetyl-3-(1-carboxyvinyl)-D-glucosamine + NADH + H+ (R03191, EC 1.3.1.98). Catalysed by UDP-N-acetylmuramate dehydrogenase: murB (JO391_11930). Alternatively: UDP-N-acetylmuramate + NADP+ <=> UDP-N-acetyl-3-(1-carboxyvinyl)-D-glucosamine + NADPH + H+ (R03192, EC 1.3.1.98). Catalysed by UDP-N-acetylmuramate dehydrogenase: murB.

[UDP-Glc biosynthesis, Glc => UDP-Glc (module M00549, complete in this genome)]
(1) alpha-D-Glucose => alpha-D-Glucose 6-phosphate. ATP + alpha-D-Glucose <=> ADP + alpha-D-Glucose 6-phosphate (R01786, EC 2.7.1.2). Catalysed by glucokinase: JO391_08520; glucokinase: JO391_16590.
(2) alpha-D-Glucose 6-phosphate <=> D-Glucose 1-phosphate. D-Glucose 1-phosphate <=> alpha-D-Glucose 6-phosphate (R00959, EC 5.4.2.2). Catalysed by phosphoglucomutase: JO391_06645.
(3) D-Glucose 1-phosphate <=> UDP-glucose. UTP + D-Glucose 1-phosphate <=> Diphosphate + UDP-glucose (R00289, EC 2.7.7.9). Catalysed by UTP--glucose-1-phosphate uridylyltransferase: galU (JO391_19455).

[GDP-Man biosynthesis, Fru-6P => GDP-Man (module M01000, complete in this genome)]
(1) D-Fructose 6-phosphate <=> D-Mannose 6-phosphate. D-Mannose 6-phosphate <=> D-Fructose 6-phosphate (R00772, EC 5.3.1.8). Catalysed by mannose-1-phosphate guanylyltransferase / mannose-6-phosphate isomerase: JO391_21190.
(2) D-Mannose 6-phosphate <=> D-Mannose 1-phosphate (R01818, EC 5.4.2.8). Catalysed by phosphomannomutase: JO391_04685.
(3) D-Mannose 1-phosphate <=> GDP-mannose. GTP + D-Mannose 1-phosphate <=> Diphosphate + GDP-mannose (R00885, EC 2.7.7.13). Catalysed by mannose-1-phosphate guanylyltransferase / mannose-6-phosphate isomerase: JO391_21190.

[UDP-GlcA/GalA biosynthesis, UDP-Glc => UDP-GlcA => UDP-GalA (module M00999, complete in this genome)]
(1) UDP-glucose => UDP-glucuronate. UDP-glucose + H2O + 2 NAD+ <=> UDP-glucuronate + 2 NADH + 2 H+ (R00286, EC 1.1.1.22). Catalysed by UDPglucose 6-dehydrogenase: JO391_15105.
(2) UDP-glucuronate <=> UDP-D-galacturonate (R01385, EC 5.1.3.6). Catalysed by UDP-glucuronate 4-epimerase: JO391_01330.

[UDP-MurNAc biosynthesis, anhMurNAc => UDP-MurNAc (module M00996, partly present)]
(1) 1,6-Anhydro-N-acetyl-beta-muramate => N-Acetylmuramic acid 6-phosphate. ATP + 1,6-Anhydro-N-acetyl-beta-muramate + H2O <=> ADP + N-Acetylmuramic acid 6-phosphate (R12755, EC 2.7.1.170). Catalysed by anhydro-N-acetylmuramic acid kinase: JO391_05255.
(2) N-Acetylmuramic acid 6-phosphate => N-Acetylmuramate. Reaction R11785. No gene is listed for this step.
(3) N-Acetylmuramate => N-Acetylmuramic acid alpha-1-phosphate. N-Acetylmuramate + ATP <=> N-Acetylmuramic acid alpha-1-phosphate + ADP (R11024, EC 2.7.1.221). Catalysed by N-acetylmuramate 1-kinase: JO391_19675.
(4) N-Acetylmuramic acid alpha-1-phosphate => UDP-N-acetylmuramate. N-Acetylmuramic acid alpha-1-phosphate + UTP <=> UDP-N-acetylmuramate + Diphosphate (R11025, EC 2.7.7.99). Catalysed by N-acetyl-alpha-D-muramate 1-phosphate uridylyltransferase: JO391_19680.

[Further reactions]
N-Acetyl-D-glucosamine => N-Acetyl-D-glucosamine 6-phosphate. ATP + N-Acetyl-D-glucosamine <=> ADP + N-Acetyl-D-glucosamine 6-phosphate (R01201, EC 2.7.1.59). Catalysed by N-acetylglucosamine kinase: JO391_14985, JO391_04260.
UDP-glucose <=> UDP-alpha-D-galactose (R00291, EC 5.1.3.2). Catalysed by UDP-glucose 4-epimerase: galE (JO391_07285).
N-Acetyl-D-glucosamine 6-phosphate => D-Glucosamine 6-phosphate. N-Acetyl-D-glucosamine 6-phosphate + H2O <=> D-Glucosamine 6-phosphate + Acetate (R02059, EC 3.5.1.25). Catalysed by N-acetylglucosamine-6-phosphate deacetylase: nagA (JO391_04270).
N-Acetyl-D-glucosamine => N-Acetyl-alpha-D-glucosamine 1-phosphate. N-Acetyl-D-glucosamine + ATP <=> N-Acetyl-alpha-D-glucosamine 1-phosphate + ADP (R08968, EC 2.7.1.162, 2.7.1.-). Catalysed by N-acetylmuramate 1-kinase: JO391_19675.
Chitobiose => N-Acetyl-D-glucosamine. Chitobiose + H2O <=> 2 N-Acetyl-D-glucosamine (R00022, EC 3.2.1.52). Catalysed by beta-N-acetylhexosaminidase: JO391_12835, JO391_03300; hexosaminidase: JO391_04215.
alpha-D-Glucose 6-phosphate <=> beta-D-Fructose 6-phosphate (R02740, EC 5.3.1.9). Catalysed by glucose-6-phosphate isomerase: pgi (JO391_05380).
alpha-D-Glucose 6-phosphate <=> D-Fructose 6-phosphate (R13199, EC 5.3.1.9). Catalysed by glucose-6-phosphate isomerase: pgi.
D-Glucose 1-phosphate <=> ADP-glucose. ATP + D-Glucose 1-phosphate <=> Diphosphate + ADP-glucose (R00948, EC 2.7.7.27). Catalysed by glucose-1-phosphate adenylyltransferase: glgC (JO391_06630).
1,4-beta-D-Xylan => D-Xylose. D-Xylose + 1,4-beta-D-Xylan <=> 1,4-beta-D-Xylan + H2O (R01433, EC 3.2.1.37). Catalysed by xylan 1,4-beta-xylosidase: JO391_03600.
Arabinan => L-Arabinose. Arabinan + H2O <=> Arabinan + L-Arabinose (R01762, EC 3.2.1.55). Catalysed by alpha-L-arabinofuranosidase: JO391_17265.
D-Mannose => D-Mannose 6-phosphate. Protein N(pi)-phospho-L-histidine + D-Mannose <=> Protein histidine + D-Mannose 6-phosphate (R02630, EC 2.7.1.191). Catalysed by mannose PTS system EIIA component: JO391_18610.
GDP-L-fucose <=> GDP-4-dehydro-6-deoxy-D-mannose. GDP-L-fucose + NADP+ <=> GDP-4-dehydro-6-deoxy-D-mannose + NADPH + H+ (R05692, EC 1.1.1.271). Catalysed by GDP-L-fucose synthase: JO391_21245.
D-Fructose => D-Fructose 6-phosphate. ATP + D-Fructose <=> ADP + D-Fructose 6-phosphate (R00760, EC 2.7.1.4). Catalysed by fructokinase: JO391_09730.

[Other genes on the map]
gmd (JO391_21270): GDP-mannose 4,6-dehydratase [K01711; EC 4.2.1.47]

[Modules complete in this genome]
UDP-Glc biosynthesis, Glc => UDP-Glc (M00549)
UDP-GlcNAc biosynthesis, prokaryotes, Fru-6P => UDP-GlcNAc (M00909)
UDP-MurNAc biosynthesis, Fru-6P => UDP-MurNAc (M00995)
UDP-GlcA/GalA biosynthesis, UDP-Glc => UDP-GlcA => UDP-GalA (M00999)
GDP-Man biosynthesis, Fru-6P => GDP-Man (M01000)
